Endocytosis - Poecilia mexicana (shortfin molly)
KEGG pathway pmei04144
Organism: Poecilia mexicana (shortfin molly) (Eukaryotes > Animals > Fishes > other Teleostei)
Projected from a reference pathway through KEGG orthologs, so not all of it need apply to this organism.
Class: Cellular Processes > Transport and catabolism

Endocytosis is a mechanism for cells to remove ligands, nutrients, and plasma membrane (PM) proteins, and lipids from the cell surface, bringing them into the cell interior. Transmembrane proteins entering through clathrin-dependent endocytosis (CDE) have sequences in their cytoplasmic domains that bind to the APs (adaptor-related protein complexes) and enable their rapid removal from the PM. In addition to APs and clathrin, there are numerous accessory proteins including dynamin. Depending on the various proteins that enter the endosome membrane, these cargoes are sorted to distinct destinations. Some cargoes, such as nutrient receptors, are recycled back to the PM. Ubiquitylated membrane proteins, such as activated growth-factor receptors, are sorted into intraluminal vesicles and eventually end up in the lysosome lumen via multivesicular endosomes (MVEs). There are distinct mechanisms of clathrin-independent endocytosis (CIE) depending upon the cargo and the cell type.

## Interactions and regulation (reference wiring, genes placed by orthology)
* Key: -> activation, -| inhibition, => induced expression, =| repressed expression, --- binding, -+- dissociation, ..> indirect effect, -/- lost interaction, ... state change.
* tgfbr1b/tgfbr2/106917549 [TGFBR2] phosphorylates smad3a/106909348 [SMAD2]/106930500 [SMAD2]
* the complex of sh3kbp1 + sh3gl3b group (sh3gl3b, sh3gl1, sh3gl2a, sh3gl1b, sh3glb1a, sh3glb2, 106926060 [SH3GL], 106912980 [SH3GLB1], 106924611 [SH3GLB2]) + cbl/cblc/106915552 [CBL] --- egfra group (egfra, pdgfra, fgfr2, fgfr3, fgfr4, igf1ra, 106903456 [EGFR], 106920161 [IGF1R])
* the complex of epn2 group (epn2, epn1a, epn3a, epn3b, 106919546 [EPN]) + eps15l1b/eps15/106910471 [EPS15] --- egfra group
* the complex of clta group (clta, cltb, cltca, cltcl1, 106915100 [CLTC], 106921732 [CLTC]) + ap2a1 group (ap2a1, ap2b1, ap2m1, ap2s1, 106925764 [AP2A]) --- ehd2b/106922472 [EHD2]
* cbl group (cbl, cblc, nedd4a, nedd4l, mdm2, traf6, rnf41, itcha, smurf2, smurf1, wwp1, 106915552 [CBL]) ubiquitinates egfra group
* the complex of ldlrap1b group (ldlrap1b, ldlrap1a, 106923249 [LDLRAP1], 106923993 [LDLRAP1]) + dab2 --- ldlrb/ldlra
* The complex of grk1b group (grk1b, grk7a, grk1a, grk7b, grk3, grk5, grk6, grk5l, grk4, 106925192 [GRK1_7], 106911922 [ADRBK]) + arrb2/arrb1 phosphorylates cxcr2 group (cxcr2, cxcr4b, 106926234 [CCR5], 106911187 [CXCR2], 106930586 [CXCR2], 106924949 [CXCR2], 106932351 [CXCR4])
* rhoab group (rhoab, 106905410 [RHOA], 106918068 [RHOA], 106926573 [RHOA], 106925151 [RHOA], 106931696 [RHOA], 106931768 [RHOA]) --- il2rb group (il2rb, 106919790 [IL2RB], 106919791 [IL2RB], 106912956 [IL2RG], 106931257 [IL2RG])
* src phosphorylates cav1 group (cav1, cav4b, cav2, cav4a, cav3, 106918478 [CAV2])
* ehd3 --- rbsn
* rbsn --- rab4a; ehd1a
* rab4a --- rufy1/rufy2
* ehd1a --- rab11fip5a group (rab11fip5a, rab11fip1a, rab11fip5b, rab11fip2, rab11fip1)
* rab11fip5a group --- rab11al group (rab11al, rab11a, 106920194 [RAB11B], 106917762 [RAB11B], 106917763 [RAB11B])
* vps45 --- rbsn
* chmp5b/chmp5a --- vps4b group (vps4b, vps4a, 106906387 [VPS4], 106908261 [VPS4])
* vps4b group --- vta1
* chmp7 --- chmp4ba group (chmp4ba, chmp4b, chmp4c, 106928447 [CHMP4A_B])
* chmp4ba group --- pdcd6ip
* chmp1a group (chmp1a, chmp1b, 106912647 [CHMP1], 106913055 [CHMP1]) --- the complex of vps4b group + vta1; chmp2a/chmp2ba
* hgs --- stam2/stam
* mvb12ba group (mvb12ba, mvb12bb, mvb12a, 106904543 [FAM125]) --- pdcd6ip

## Genes
* arf6b (106917833): ADP-ribosylation factor 6 [K07941]
* arf6a (106920654): ADP-ribosylation factor 6 [K07941]
* 106919961: phosphatidylinositol 4-phosphate 5-kinase type-1 alpha-like isoform X1 [K00889; EC 2.7.1.68]
* 106916277: phosphatidylinositol 4-phosphate 5-kinase type-1 alpha-like isoform X1 [K00889; EC 2.7.1.68]
* pip5k1ca (106917759): phosphatidylinositol 4-phosphate 5-kinase type-1 gamma-like isoform X1 [K00889; EC 2.7.1.68]
* pip5k1ba (106911717): phosphatidylinositol 4-phosphate 5-kinase type-1 beta-like isoform X1 [K00889; EC 2.7.1.68]
* 106926316: phosphatidylinositol 4-phosphate 5-kinase type-1 gamma-like isoform X1 [K00889; EC 2.7.1.68]
* pip5k1bb (106921292): phosphatidylinositol 4-phosphate 5-kinase type-1 beta-like [K00889; EC 2.7.1.68]
* 106933785: phosphatidylinositol 4-phosphate 5-kinase-like protein 1 isoform X1 [K13712; EC 2.7.1.68]
* pip5kl1 (106924602): phosphatidylinositol 4-phosphate 5-kinase-like protein 1 [K13712; EC 2.7.1.68]
* pld2 (106904744): phospholipase D2 [K01115; EC 3.1.4.4]
* pld1b (106907866): phospholipase D1-like isoform X1 [K01115; EC 3.1.4.4]
* pld1a (106911544): phospholipase D1 isoform X1 [K01115; EC 3.1.4.4]
* dnm1b (106911327): dynamin-1-like [K01528; EC 3.6.5.5]
* dnm3b (106919037): dynamin-3-like [K01528; EC 3.6.5.5]
* dnm1a (106926184): dynamin-1 isoform X1 [K01528; EC 3.6.5.5]
* dnm3a (106920983): dynamin-3 isoform X1 [K01528; EC 3.6.5.5]
* dnm2a (106932481): dynamin-2 isoform X1 [K23484; EC 3.6.5.5]
* 106922044: dynamin-2-like isoform X1 [K23484; EC 3.6.5.5]
* clta (106905474): clathrin light chain A-like isoform X1 [K04644]
* cltb (106911300): clathrin light chain B isoform X1 [K04645]
* cltca (106919490): clathrin heavy chain 1 isoform X1 [K04646]
* 106915100: clathrin heavy chain 1-like isoform X1 [K04646]
* cltcl1 (106926606): clathrin heavy chain 1-like isoform X1 [K04646]
* 106921732: clathrin heavy chain 1-like [K04646]
* ap2a1 (106909235): AP-2 complex subunit alpha-2-like isoform X1 [K11824]
* 106925764: AP-2 complex subunit alpha-2 isoform X1 [K11824]
* ap2b1 (106908947): AP-1 complex subunit beta-1 isoform X1 [K11825]
* ap2m1 (106934098): AP-2 complex subunit mu isoform X1 [K11826]
* ap2s1 (106934162): AP-2 complex subunit sigma [K11827]
* ehd2b (106916994): EH domain-containing protein 2 isoform X1 [K12469]
* 106922472: EH domain-containing protein 2-like [K12469]
* tgfbr1b (106907484): TGF-beta receptor type-1-like [K04674; EC 2.7.11.30]
* tgfbr2 (106915864): TGF-beta receptor type-2 [K04388; EC 2.7.11.30]
* 106917549: TGF-beta receptor type-2-like isoform X1 [K04388; EC 2.7.11.30]
* zfyve16 (106904266): zinc finger FYVE domain-containing protein 16-like [K04679]
* zfyve9 (106909809): zinc finger FYVE domain-containing protein 9 [K04679]
* zfyve9b (106925916): zinc finger FYVE domain-containing protein 9-like isoform X1 [K04679]
* zfyve9a (106930947): zinc finger FYVE domain-containing protein 9-like [K04679]
* 106909348: mothers against decapentaplegic homolog 2 [K04500]
* 106930500: mothers against decapentaplegic homolog 2 [K04500]
* smad3a (106924785): mothers against decapentaplegic homolog 3 [K23605]
* tfr1b (106914950): transferrin receptor protein 1-like isoform X1 [K06503]
* 106903610: transferrin receptor protein 1-like [K06503]
* 106903456: melanoma receptor tyrosine-protein kinase [K04361; EC 2.7.10.1]
* egfra (106924542): epidermal growth factor receptor [K04361; EC 2.7.10.1]
* pdgfra (106924185): platelet-derived growth factor receptor alpha [K04363; EC 2.7.10.1]
* fgfr2 (106903797): fibroblast growth factor receptor 2-like isoform X1 [K05093; EC 2.7.10.1]
* fgfr3 (106922536): fibroblast growth factor receptor 3 isoform X1 [K05094; EC 2.7.10.1]
* fgfr4 (106908872): fibroblast growth factor receptor 4-like isoform X1 [K05095; EC 2.7.10.1]
* 106920161: insulin-like growth factor 1 receptor isoform X1 [K05087; EC 2.7.10.1]
* igf1ra (106915580): insulin-like growth factor 1 receptor [K05087; EC 2.7.10.1]
* cbl (106904204): E3 ubiquitin-protein ligase CBL [K04707; EC 2.3.2.27]
* 106915552: E3 ubiquitin-protein ligase CBL-like [K04707; EC 2.3.2.27]
* cblc (106917666): E3 ubiquitin-protein ligase CBL-like isoform X1 [K22518; EC 2.3.2.27]
* sh3kbp1 (106914951): SH3 domain-containing kinase-binding protein 1 isoform X1 [K12470]
* sh3gl3b (106906781): endophilin-A3 isoform X1 [K11247]
* sh3gl1 (106918639): endophilin-A2 isoform X1 [K11247]
* 106926060: endophilin-A1-like [K11247]
* sh3gl2a (106927859): endophilin-A1-like isoform X1 [K11247]
* sh3gl1b (106922386): endophilin-A2-like isoform X1 [K11247]
* 106912980: endophilin-B1-like [K11248]
* sh3glb1a (106927394): endophilin-B1-like [K11248]
* sh3glb2 (106930523): endophilin-B2 isoform X1 [K21269]
* 106924611: endophilin-B2-like [K21269]
* bin1a (106904309): myc box-dependent-interacting protein 1 isoform X1 [K12562]
* bin1b (106919586): myc box-dependent-interacting protein 1-like isoform X1 [K12562]
* amph (106933352): amphiphysin isoform X1 [K12562]
* 106919546: epsin-1-like isoform X1 [K12471]
* epn2 (106914542): epsin-2 isoform X1 [K12471]
* epn1a (106916548): epsin-1-like isoform X1 [K12471]
* epn3a (106925877): epsin-3 isoform X1 [K12471]
* epn3b (106931481): epsin-3-like isoform X1 [K12471]
* eps15l1b (106914775): epidermal growth factor receptor substrate 15-like 1 isoform X1 [K12472]
* 106910471: uncharacterized protein LOC106910471 isoform X1 [K12472]
* eps15 (106931814): epidermal growth factor receptor substrate 15 isoform X1 [K12472]
* spartb (106910512): spartin-like isoform X1 [K19366]
* sparta (106922229): spartin isoform X1 [K19366]
* nedd4a (106913992): E3 ubiquitin-protein ligase NEDD4 isoform X1 [K10591; EC 2.3.2.26]
* nedd4l (106918654): E3 ubiquitin-protein ligase NEDD4-like [K13305; EC 2.3.2.26]
* mdm2 (106922714): E3 ubiquitin-protein ligase Mdm2 isoform X1 [K06643; EC 2.3.2.27]
* traf6 (106907132): TNF receptor-associated factor 6 [K03175; EC 2.3.2.27]
* rnf41 (106917025): E3 ubiquitin-protein ligase NRDP1 [K11981; EC 2.3.2.27]
* itcha (106923330): E3 ubiquitin-protein ligase Itchy homolog [K05632; EC 2.3.2.26]
* smurf2 (106903371): E3 ubiquitin-protein ligase SMURF2 isoform X1 [K04678; EC 2.3.2.26]
* smurf2 (106934056): E3 ubiquitin-protein ligase SMURF2-like [K04678; EC 2.3.2.26]
* smurf1 (106927999): E3 ubiquitin-protein ligase SMURF1 isoform X1 [K04678; EC 2.3.2.26]
* wwp1 (106914573): NEDD4-like E3 ubiquitin-protein ligase WWP1 [K05633; EC 2.3.2.26]
* ldlrb (106914624): low-density lipoprotein receptor-like [K12473]
* ldlra (106927660): low-density lipoprotein receptor [K12473]
* ldlrap1b (106918214): low density lipoprotein receptor adapter protein 1 isoform X1 [K12474]
* 106923249: low density lipoprotein receptor adapter protein 1-like isoform X1 [K12474]
* 106923993: uncharacterized protein LOC106923993 [K12474]
* ldlrap1a (106924443): low density lipoprotein receptor adapter protein 1-B-like isoform X1 [K12474]
* dab2 (106933872): disabled homolog 2 isoform X1 [K12475]
* 106926234: C-C chemokine receptor type 5-like isoform X1 [K04180]
* 106911187: C-X-C chemokine receptor type 2-like [K05050]
* cxcr2 (106923175): C-X-C chemokine receptor type 1-like [K05050]
* 106930586: C-X-C chemokine receptor type 2-like [K05050]
* 106924949: C-X-C chemokine receptor type 1-like [K05050]
* 106932351: C-X-C chemokine receptor type 4-like [K04189]
* cxcr4b (106930916): C-X-C chemokine receptor type 4 [K04189]
* grk1b (106909264): rhodopsin kinase-like [K00909; EC 2.7.11.14]
* grk7a (106929962): G protein-coupled receptor kinase 7 [K00909; EC 2.7.11.14]
* grk1a (106930421): rhodopsin kinase [K00909; EC 2.7.11.14]
* 106925192: rhodopsin kinase-like [K00909; EC 2.7.11.14]
* grk7b (106931527): G protein-coupled receptor kinase 7B-like [K00909; EC 2.7.11.14]
* 106911922: beta-adrenergic receptor kinase 2-like [K00910; EC 2.7.11.15]
* grk3 (106923393): beta-adrenergic receptor kinase 2 [K00910; EC 2.7.11.15]
* grk5 (106904625): G protein-coupled receptor kinase 6-like [K08291; EC 2.7.11.16]
* grk6 (106906345): G protein-coupled receptor kinase 6 [K08291; EC 2.7.11.16]
* grk5l (106933814): G protein-coupled receptor kinase 5-like isoform X1 [K08291; EC 2.7.11.16]
* grk4 (106931005): G protein-coupled receptor kinase 6-like isoform X1 [K08291; EC 2.7.11.16]
* arrb2 (106918570): beta-arrestin-2 isoform X1 [K04439]
* arrb1 (106929762): beta-arrestin [K04439]
* wasl (106919367): neural Wiskott-Aldrich syndrome protein isoform X1 [K23612]
* wasla (106908381): LOW QUALITY PROTEIN: neural Wiskott-Aldrich syndrome protein-like [K23612]
* 106929780: wiskott-Aldrich syndrome protein-like [K23612]
* actr2b (106913536): actin-related protein 2 isoform X1 [K17260]
* 106917606: actin-related protein 2-like isoform X1 [K17260]
* 106914882: actin-related protein 3 [K18584]
* 106910959: actin-related protein 3 [K18584]
* actr3b (106934166): actin-related protein 3B isoform X1 [K18584]
* arpc1a (106905504): actin-related protein 2/3 complex subunit 1A [K05757]
* arpc1b (106905506): actin-related protein 2/3 complex subunit 1B-like [K05757]
* 106910999: actin-related protein 2/3 complex subunit 1A-like [K05757]
* arpc2 (106924950): actin-related protein 2/3 complex subunit 2 [K05758]
* arpc3 (106918308): actin-related protein 2/3 complex subunit 3 [K05756]
* arpc4l (106923226): actin-related protein 2/3 complex subunit 4 [K05755]
* arpc4 (106929784): actin-related protein 2/3 complex subunit 4-like [K05755]
* arpc5b (106913885): actin-related protein 2/3 complex subunit 5 [K05754]
* 106907904: actin-related protein 2/3 complex subunit 5-like [K05754]
* wipf2b (106907615): WAS/WASL-interacting protein family member 2-like isoform X1 [K19475]
* wipf2 (106908640): WAS/WASL-interacting protein family member 2 [K19475]
* wipf3 (106923572): WAS/WASL-interacting protein family member 3-like isoform X1 [K19475]
* wipf1b (106920235): WAS/WASL-interacting protein family member 1 isoform X1 [K19475]
* hspa8 (106904509): heat shock cognate 71 kDa protein [K03283]
* hspa8b (106912783): heat shock 70kDa protein 1/6/8 [K03283]
* 106912818: heat shock 70kDa protein 1/6/8 [K03283]
* 106906759: heat shock 70kDa protein 1/6/8 [K03283]
* hspa1b (106918504): heat shock 70kDa protein 1/6/8 [K03283]
* dnajc6 (106921192): putative tyrosine-protein phosphatase auxilin isoform X1 [K09526]
* washc4 (106908811): WASH complex subunit 7 [K18465]
* washc5 (106923398): WASH complex subunit strumpellin [K18464]
* washc2c (106916448): WASH complex subunit FAM21-like isoform X1 [K18462]
* washc1 (106915381): WAS protein family homolog 1-like [K18461]
* washc3 (106914471): WASH complex subunit CCDC53 [K18463]
* 106911716: F-actin-capping protein subunit alpha [K10364]
* capza1b (106930117): F-actin-capping protein subunit alpha [K10364]
* capzb (106924281): F-actin-capping protein subunit beta isoform X1 [K10365]
* vps29 (106921125): vacuolar protein sorting-associated protein 29 isoform X1 [K18467]
* vps26bl (106906520): vacuolar protein sorting-associated protein 26B-like [K18466]
* vps26a (106922785): vacuolar protein sorting-associated protein 26A [K18466]
* vps26b (106929715): vacuolar protein sorting-associated protein 26B [K18466]
* vps35 (106924554): vacuolar protein sorting-associated protein 35 [K18468]
* snx12 (106917144): sorting nexin-12 isoform X1 [K17918]
* snx3 (106921912): sorting nexin-3 [K17918]
* usp8 (106919695): ubiquitin carboxyl-terminal hydrolase 8 isoform X1 [K11839; EC 3.4.19.12]
* 106919527: STAM-binding protein-like A [K11866; EC 3.4.19.12]
* 106905591: ras-related protein Rab-7a-like [K07897; EC 3.6.5.2]
* rab7a (106933604): ras-related protein Rab-7a [K07897; EC 3.6.5.2]
* 106929788: ras-related protein Rab-7a [K07897; EC 3.6.5.2]
* hgs (106925871): hepatocyte growth factor-regulated tyrosine kinase substrate isoform X1 [K12182]
* stam2 (106925851): signal transducing adapter molecule 2 [K04705]
* stam (106924795): signal transducing adapter molecule 1 [K04705]
* tsg101a (106917340): tumor susceptibility gene 101 protein [K12183]
* 106904543: multivesicular body subunit 12B-like isoform X1 [K12186]
* mvb12ba (106908480): multivesicular body subunit 12B [K12186]
* mvb12bb (106917650): multivesicular body subunit 12B-like [K12186]
* mvb12a (106922030): multivesicular body subunit 12A-like [K12186]
* vps28 (106918603): vacuolar protein sorting-associated protein 28 homolog [K12184]
* vps37c (106907832): vacuolar protein sorting-associated protein 37C-like [K12185]
* vps37a (106916412): vacuolar protein sorting-associated protein 37A [K12185]
* 106909059: vacuolar protein sorting-associated protein 37B-like [K12185]
* vps37ba (106932220): vacuolar protein sorting-associated protein 37B [K12185]
* snf8 (106915972): vacuolar-sorting protein SNF8 [K12188]
* vps36 (106914119): vacuolar protein-sorting-associated protein 36 [K12190]
* vps25 (106919515): vacuolar protein-sorting-associated protein 25 [K12189]
* chmp6 (106915349): charged multivesicular body protein 6 [K12195]
* 106918230: charged multivesicular body protein 6-like [K12195]
* chmp4ba (106912623): putative charged multivesicular body protein 4B-like protein CHMP4BP1 [K12194]
* chmp4b (106920197): charged multivesicular body protein 4b [K12194]
* 106928447: charged multivesicular body protein 4b-like [K12194]
* chmp4c (106915364): charged multivesicular body protein 4c-like [K24782]
* chmp3 (106928498): charged multivesicular body protein 3 isoform X1 [K12193]
* chmp2a (106915976): charged multivesicular body protein 2a [K12191]
* chmp2ba (106932593): charged multivesicular body protein 2b [K12192]
* chmp7 (106927874): charged multivesicular body protein 7 isoform X1 [K15053]
* vps4b (106919795): vacuolar protein sorting-associated protein 4B isoform X1 [K12196]
* 106906387: vacuolar protein sorting-associated protein 4B-like [K12196]
* 106908261: vacuolar protein sorting-associated protein 4A [K12196]
* vps4a (106928455): vacuolar protein sorting-associated protein 4A [K12196]
* vta1 (106903983): vacuolar protein sorting-associated protein VTA1 homolog [K12199]
* 106912647: charged multivesicular body protein 1b-like [K12197]
* 106913055: charged multivesicular body protein 1b-1-like [K12197]
* chmp1a (106903685): charged multivesicular body protein 1a [K12197]
* chmp1b (106923638): charged multivesicular body protein 1b [K12197]
* chmp5b (106916085): charged multivesicular body protein 5 [K12198]
* chmp5a (106923679): charged multivesicular body protein 5 [K12198]
* ist1 (106924902): IST1 homolog isoform X1 [K19476]
* pdcd6ip (106918147): programmed cell death 6-interacting protein isoform X1 [K12200]
* spg21 (106930659): maspardin [K19367]
* igf2r (106917223): cation-independent mannose-6-phosphate receptor [K06564]
* snx2 (106918985): sorting nexin-2 isoform X1 [K17917]
* 106933548: sorting nexin-1-like [K17917]
* snx1a (106922998): sorting nexin-1-like [K17917]
* 106932296: sorting nexin-6-like [K17920]
* snx6 (106927421): sorting nexin-6 isoform X1 [K17920]
* snx5 (106929427): sorting nexin-5 [K17920]
* src (106927666): proto-oncogene tyrosine-protein kinase Src-like isoform X1 [K05704; EC 2.7.10.2]
* src (106929012): proto-oncogene tyrosine-protein kinase Src isoform X1 [K05704; EC 2.7.10.2]
* hras (106917342): GTPase HRas [K02833]
* 106919790: interleukin-2 receptor subunit beta-like [K05069]
* 106919791: uncharacterized protein LOC106919791 [K05069]
* il2rb (106906897): interleukin-2 receptor subunit beta-like isoform X1 [K05069]
* 106912956: cytokine receptor common subunit gamma-like [K05070]
* 106931257: cytokine receptor common subunit gamma-like isoform X1 [K05070]
* 106905410: Ras homolog gene family, member A [K04513]
* 106918068: Ras homolog gene family, member A [K04513]
* rhoab (106903887): Ras homolog gene family, member A [K04513]
* 106926573: Ras homolog gene family, member A [K04513]
* 106925151: Ras homolog gene family, member A [K04513]
* 106931696: Ras homolog gene family, member A [K04513]
* 106931768: Ras homolog gene family, member A [K04513]
* 106912044: MHC class I antigen [K06751]
* 106912079: MHC class I antigen [K06751]
* 106912684: MHC class I antigen [K06751]
* 106919504: MHC class I antigen [K06751]
* 106913258: MHC class I antigen [K06751]
* 106913259: MHC class I antigen [K06751]
* 106909533: MHC class I antigen [K06751]
* 106911450: MHC class I antigen [K06751]
* 106911451: MHC class I antigen [K06751]
* 106911452: MHC class I antigen [K06751]
* 106934274: MHC class I antigen [K06751]
* 106929973: MHC class I antigen [K06751]
* 106929982: MHC class I antigen [K06751]
* rtbdn (106927653): riboflavin-binding protein-like [K13649]
* folr (106927835): folate receptor beta [K13649]
* cav1 (106930676): caveolin-1 [K06278]
* cav4b (106919601): caveolin-2-like [K12958]
* cav2 (106910273): caveolin-2-like isoform X1 [K12958]
* 106918478: caveolin-2-like [K12958]
* cav4a (106923748): caveolin-2-like [K12958]
* cav3 (106918476): caveolin-3 [K12959]
* ehd3 (106917077): EH domain-containing protein 3 [K12476]
* ehd4 (106910136): EH domain-containing protein 4-like isoform X1 [K12477]
* eea1 (106916048): early endosome antigen 1 isoform X1 [K12478]
* rab5aa (106927543): ras-related protein Rab-5A [K07887]
* rab5ab (106929564): ras-related protein Rab-5A-like [K07887]
* 106906665: ras-related protein Rab-5B-like [K07888]
* rab5b (106932477): ras-related protein Rab-5B-like [K07888]
* 106926197: ras-related protein Rab-5C-like [K07889]
* rab5c (106921571): ras-related protein Rab-5C [K07889]
* rabep1 (106904054): rab GTPase-binding effector protein 1 isoform X1 [K12480]
* rbsn (106905579): rabenosyn-5 isoform X1 [K12481]
* rab4a (106924152): ras-related protein Rab-4A [K07879]
* rufy1 (106906326): RUN and FYVE domain-containing protein 1-like [K12482]
* rufy2 (106909222): RUN and FYVE domain-containing protein 2 isoform X1 [K12482]
* ehd1a (106930329): EH domain-containing protein 1-like [K12483]
* vps45 (106928523): vacuolar protein sorting-associated protein 45 isoform X1 [K12479]
* 106910775: sorting nexin-4-like [K17919]
* 106911220: sorting nexin-4-like isoform X1 [K17919]
* rab31 (106921613): ras-related protein Rab-31 [K07891]
* rab22a (106929008): ras-related protein Rab-22A [K07891]
* rab10 (106926996): ras-related protein Rab-10 [K07903]
* rab8a (106914769): ras-related protein Rab-8A [K07901]
* 106929578: ras-related protein Rab-8A [K07901]
* rab35b (106903396): ras-related protein Rab-35 isoform X1 [K07876]
* 106923665: ras-related protein Rab-35-like [K07876]
* rab11al (106904672): ras-related protein Rab-11A-like [K07904]
* rab11a (106909692): ras-related protein Rab-11A [K07904]
* 106920194: ras-related protein Rab-11B-like [K07905]
* 106917762: ras-related protein Rab-11B [K07905]
* 106917763: ras-related protein Rab-11B-like [K07905]
* rab11fip5a (106919378): rab11 family-interacting protein 1-like isoform X1 [K12484]
* rab11fip1a (106915002): rab11 family-interacting protein 1-like isoform X1 [K12484]
* rab11fip5b (106925811): rab11 family-interacting protein 1-like isoform X1 [K12484]
* rab11fip2 (106924210): rab11 family-interacting protein 2 [K12484]
* rab11fip1 (106925511): rab11 family-interacting protein 1 [K12484]
* zfyve27 (106903638): protrudin isoform X1 [K19368]
* kif5c (106905706): kinesin heavy chain isoform 5C [K10396; EC 5.6.1.3]
* 106915189: kinesin family member 5 (plus-end-directed kinesin ATPase) [K10396; EC 5.6.1.3]
* 106906931: kinesin family member 5 (plus-end-directed kinesin ATPase) [K10396; EC 5.6.1.3]
* 106915585: kinesin family member 5 (plus-end-directed kinesin ATPase) [K10396; EC 5.6.1.3]
* 106908438: kinesin family member 5 (plus-end-directed kinesin ATPase) [K10396; EC 5.6.1.3]
* kif5ab (106928430): kinesin heavy chain isoform 5A isoform X1 [K10396; EC 5.6.1.3]
* rab11fip4b (106914954): rab11 family-interacting protein 4 isoform X1 [K12485]
* rab11fip3 (106929869): rab11 family-interacting protein 3 isoform X1 [K12485]
* rab11fip4a (106930216): rab11 family-interacting protein 4A-like [K12485]
* 106929164: partitioning defective 3 homolog isoform X1 [K04237]
* 106931385: partitioning defective 3 homolog [K04237]
* pard6a (106905206): partitioning defective 6 homolog alpha-like [K06093]
* pard6gb (106914450): partitioning defective 6 homolog gamma-like [K06093]
* pard6b (106933639): partitioning defective 6 homolog beta [K06093]
* prkcz (106932765): protein kinase C zeta type isoform X1 [K18952; EC 2.7.11.13]
* prkci (106916189): protein kinase C iota type [K06069; EC 2.7.11.13]
* 106919891: cell division control protein 42 homolog [K04393]
* 106905228: cell division control protein 42 homolog [K04393]
* cdc42 (106933042): cell division control protein 42 homolog [K04393]
* 106927935: cell division control protein 42 homolog isoform X1 [K04393]
* 106922247: cell division control protein 42 homolog isoform X1 [K04393]
* 106912397: stromal membrane-associated protein 1-like [K12486]
* smap2 (106915386): stromal membrane-associated protein 2-like [K12486]
* 106930920: stromal membrane-associated protein 1-like isoform X1 [K12486]
* git1 (106925158): ARF GTPase-activating protein GIT1 isoform X1 [K05737]
* 106904865: ARF GTPase-activating protein GIT2-like isoform X1 [K12487]
* git2a (106918313): ARF GTPase-activating protein GIT2 isoform X1 [K12487]
* asap2a (106928436): arf-GAP with SH3 domain, ANK repeat and PH domain-containing protein 3 isoform X1 [K12488]
* unm_sa1614 (106928628): arf-GAP with SH3 domain, ANK repeat and PH domain-containing protein 2-like isoform X1 [K12488]
* asap3 (106929902): arf-GAP with SH3 domain, ANK repeat and PH domain-containing protein 1-like [K12488]
* asap1b (106929947): LOW QUALITY PROTEIN: arf-GAP with SH3 domain, ANK repeat and PH domain-containing protein 1-like [K12488]
* asap2b (106925342): arf-GAP with SH3 domain, ANK repeat and PH domain-containing protein 2 isoform X1 [K12488]
* 106909718: arf-GAP with coiled-coil, ANK repeat and PH domain-containing protein 3-like isoform X1 [K12489]
* acap2b (106932585): arf-GAP with coiled-coil, ANK repeat and PH domain-containing protein 2 isoform X1 [K12489]
* 106933692: arf-GAP with coiled-coil, ANK repeat and PH domain-containing protein 3-like [K12489]
* acap1 (106934131): arf-GAP with coiled-coil, ANK repeat and PH domain-containing protein 1 [K12489]
* acap3 (106928403): arf-GAP with coiled-coil, ANK repeat and PH domain-containing protein 3 isoform X1 [K12489]
* arap1 (106931322): arf-GAP with Rho-GAP domain, ANK repeat and PH domain-containing protein 1 isoform X1 [K18439]
* 106918552: arf-GAP with Rho-GAP domain, ANK repeat and PH domain-containing protein 1-like [K18440]
* arap2 (106923613): arf-GAP with Rho-GAP domain, ANK repeat and PH domain-containing protein 2 [K18440]
* arap3 (106922903): arf-GAP with Rho-GAP domain, ANK repeat and PH domain-containing protein 3-like isoform X1 [K12490]
* agap3 (106930559): arf-GAP with GTPase, ANK repeat and PH domain-containing protein 3 isoform X1 [K12491]
* agap1 (106924461): arf-GAP with GTPase, ANK repeat and PH domain-containing protein 1 isoform X1 [K12491]
* agap2 (106920721): arf-GAP with GTPase, ANK repeat and PH domain-containing protein 2 isoform X1 [K17848]
* 106923267: arf-GAP with GTPase, ANK repeat and PH domain-containing protein 1-like [K17848]
* arfgap1 (106906823): ADP-ribosylation factor GTPase-activating protein 1 isoform X1 [K12492]
* arfgap3 (106914480): ADP-ribosylation factor GTPase-activating protein 3 [K12493]
* arfgap2 (106910584): ADP-ribosylation factor GTPase-activating protein 2 isoform X1 [K12493]
* 106915994: PH and SEC7 domain-containing protein 1-like isoform X1 [K12494]
* 106917421: PH and SEC7 domain-containing protein 2-like [K12494]
* psda (106903847): uncharacterized protein LOC106903847 isoform X1 [K12494]
* psd2 (106921454): PH and SEC7 domain-containing protein 2-like [K12494]
* iqsec3b (106915396): IQ motif and SEC7 domain-containing protein 3-like [K12495]
* 106915887: IQ motif and SEC7 domain-containing protein 2-like isoform X1 [K12495]
* iqsec1a (106903673): IQ motif and SEC7 domain-containing protein 1-like isoform X1 [K12495]
* iqsec1b (106911202): IQ motif and SEC7 domain-containing protein 1 isoform X1 [K12495]
* 106932526: IQ motif and SEC7 domain-containing protein 1-like isoform X1 [K12495]
* 106931840: IQ motif and SEC7 domain-containing protein 3-like isoform X1 [K12495]
* cyth1a (106920077): cytohesin-1 isoform X1 [K18441]
* cyth2 (106909539): cytohesin-2 isoform X1 [K18441]
* 106909698: cytohesin-3-like [K18441]
* 106925840: cytohesin-3 [K18441]
* cyth1b (106927466): cytohesin-1 isoform X1 [K18441]
* 106934044: cytohesin-2-like isoform X1 [K18441]
* cyth3b (106928257): cytohesin-3-like [K18441]
* cyth4b (106923891): cytohesin-3-like [K18441]
* arfgef2 (106933637): brefeldin A-inhibited guanine nucleotide-exchange protein 2 isoform X1 [K18442]
* arfgef1 (106934308): brefeldin A-inhibited guanine nucleotide-exchange protein 1 isoform X1 [K18442]
* gbf1 (106916519): Golgi-specific brefeldin A-resistance guanine nucleotide exchange factor 1 isoform X1 [K18443]
* arf1 (106905864): ADP-ribosylation factor 1-like [K07937]
* arf2b (106917290): ADP-ribosylation factor 1 [K07937]
* arf2a (106925137): ADP-ribosylation factor 1-like [K07937]
* arf3b (106906313): ADP-ribosylation factor 3 [K07938]
* arf3a (106921537): ADP-ribosylation factor 3 isoform X1 [K07938]
* 106906158: ADP-ribosylation factor 4-like [K07939]
* 106926908: ADP-ribosylation factor 4 [K07939]

## Compounds on the reference map, across all species
GDP; GTP; 1-Phosphatidyl-1D-myo-inositol 3-phosphate; 1-Phosphatidyl-D-myo-inositol 4,5-bisphosphate; Phosphatidylinositol-3,4,5-trisphosphate; 1-Phosphatidyl-1D-myo-inositol 3,5-bisphosphate

## Related pathways
* Cytokine-cytokine receptor interaction; Phosphatidylinositol signaling system; SNARE interactions in vesicular transport; Lysosome; TGF-beta signaling pathway
